Organism: Sulfuracidifex tepidarius. Proteins placed by automatic annotation (unreviewed entries).

Member: sulfide-dependent adenosine diphosphate thiazole synthase (EC 2.4.2.59). Genes: thi4 (IC006_1529, A0A510DVH0)
  hydrogen sulfide + glycine + NAD(+) = ADP-5-ethyl-4-methylthiazole-2-carboxylate + nicotinamide + 3 H2O + H(+) [RHEA:55704]

Pathway: thiamine diphosphate biosynthesis (cofactor biosynthesis) in Sulfuracidifex tepidarius.
